MapMan bin: RNA processing > tRNA modification > tRNA thiolation
Species: Solanum tuberosum
Database: MapMan bin assignment (Mercator4 v7, UniTato)
Identifier: 15.5.3
Parent bin: RNA processing > tRNA modification
Child terms with annotated genes: 15 > 5 > 3 > 3 (2); 15 > 5 > 3 > 4 (1); RNA processing > tRNA modification > tRNA thiolation > CTU1-CTU2 tRNA thiouridylase complex (2); 15 > 5 > 3 > 2 (1)

15 > 5 > 3 > 3 (2):
Soltu.DM.02G018470, Soltu.DM.07G028560

15 > 5 > 3 > 4 (1):
Soltu.DM.07G026540

RNA processing > tRNA modification > tRNA thiolation > CTU1-CTU2 tRNA thiouridylase complex (2):
Soltu.DM.08G019050, Soltu.DM.10G027220

15 > 5 > 3 > 2 (1):
Soltu.DM.01G032620
